Glycerolipid metabolism - Sphingosinicella sp. BN140058
KEGG pathway sphs00561
Organism: Sphingosinicella sp. BN140058 (Prokaryotes > Bacteria > Alphaproteobacteria > Sphingosinicella)
Projected from a reference pathway through KEGG orthologs, so not all of it need apply to this organism.
Only part of this genome's gene assignments is listed here.
Class: Metabolism > Lipid metabolism

## Reactions
1-Acyl-sn-glycerol 3-phosphate => Phosphatidate. Phosphatidate + CoA <=> 1-Acyl-sn-glycerol 3-phosphate + Acyl-CoA (R02241, EC 2.3.1.51). Catalysed by 1-acyl-sn-glycerol-3-phosphate acyltransferase: ETR14_10690.
Glycerol => sn-Glycerol 3-phosphate. ATP + Glycerol <=> ADP + sn-Glycerol 3-phosphate (R00847, EC 2.7.1.30). Catalysed by glycerol kinase: ETR14_00820.
Acyl phosphate + sn-Glycerol 3-phosphate => 1-Acyl-sn-glycerol 3-phosphate. Acyl phosphate + sn-Glycerol 3-phosphate <=> 1-Acyl-sn-glycerol 3-phosphate + Orthophosphate (R12241, EC 2.3.1.275). Catalysed by acyl phosphate:glycerol-3-phosphate acyltransferase: plsY (ETR14_25535).
Digalactosyl-diacylglycerol => 1,2-Diacyl-3-beta-D-galactosyl-sn-glycerol. Digalactosyl-diacylglycerol + H2O <=> 1,2-Diacyl-3-beta-D-galactosyl-sn-glycerol + D-Galactose (R04470, EC 3.2.1.22). Catalysed by alpha-galactosidase: ETR14_01445, ETR14_08060, ETR14_12060, ETR14_17925, ETR14_17945.
1,2-Diacyl-sn-glycerol => 1,2-Diacyl-3-alpha-D-glucosyl-sn-glycerol. UDP-glucose + 1,2-Diacyl-sn-glycerol <=> UDP + 1,2-Diacyl-3-alpha-D-glucosyl-sn-glycerol (R10850, EC 2.4.1.337). Catalysed by 1,2-diacylglycerol 3-alpha-glucosyltransferase/glucuronosyltransferase: ETR14_08530.
D-Glyceraldehyde <=> D-Glycerate. D-Glyceraldehyde + NAD+ + H2O <=> D-Glycerate + NADH + H+ (R01752, EC 1.2.1.3). Catalysed by aldehyde dehydrogenase (NAD+): ETR14_02160.
D-Glycerate => 2-Phospho-D-glycerate. D-Glycerate + ATP <=> 2-Phospho-D-glycerate + ADP (R08572, EC 2.7.1.165). Catalysed by glycerate 2-kinase: ETR14_12080.
Glycerol <=> D-Glyceraldehyde. Glycerol + NADP+ <=> D-Glyceraldehyde + NADPH + H+ (R01041, EC 1.1.1.2). Catalysed by alcohol dehydrogenase (NADP+): ETR14_24075.
Acyl-[acyl-carrier protein] => Acyl phosphate. Acyl-[acyl-carrier protein] + Orthophosphate <=> Acyl phosphate + Acyl-carrier protein (R12240, EC 2.3.1.274). Catalysed by phosphate acyltransferase: plsX (ETR14_09800).
